Organism: Deinococcus yavapaiensis KR-236. Proteins placed by automatic annotation (unreviewed entries).

Member: phenylacetate--CoA ligase (EC 6.2.1.30). Genes: DES52_102303 (A0A318SGB8)
  2-phenylacetate + ATP + CoA = phenylacetyl-CoA + AMP + diphosphate [RHEA:20956]

Pathway: phenylacetate degradation (aromatic compound metabolism) in Deinococcus yavapaiensis KR-236.
